RNA biosynthesis > transcriptional regulation > WRKY transcription factor activity > WRKY-regulatory transcriptional co-factor (VQ)
Eragrostis curvula, MapMan bin assignment (PLAZA 5.0)

Identifier: 15.5.22.2
Parent bin: RNA biosynthesis > transcriptional regulation > WRKY transcription factor activity

Genes assigned to this bin (2):
- EJB05_00051
- EJB05_05211
